# Chromatin organisation > nucleosome remodeling > SWI/SNF chromatin remodeling complexes > BAF-type modules > component GLTSCR

Organism: Arabidopsis thaliana
Source: MapMan bin assignment (PLAZA 5.0)

Genes assigned to this bin (2):
- AT3G03460 (mediator of RNA polymerase II transcription subunit-like protein)
- AT5G17510 (mediator of RNA polymerase II transcription subunit-like protein)

Identifier: 12.4.1.2.4
Parent bin: Chromatin organisation > nucleosome remodeling > SWI/SNF chromatin remodeling complexes > BAF-type modules
